# DNA replication - Qiania dongpingensis
KEGG pathway qdo03030
Organism: Qiania dongpingensis (Prokaryotes > Bacteria > Clostridia > Qiania)
Projected from a reference pathway through KEGG orthologs, so not all of it need apply to this organism.
Class: Genetic Information Processing > Replication and repair

[Genes]
  H9Q78_11510: DNA polymerase III subunit alpha [K02337; EC 2.7.7.7]
  H9Q78_12645: PolC-type DNA polymerase III [K03763; EC 2.7.7.7]
  dnaX (H9Q78_08915): DNA polymerase III subunit gamma/tau [K02343; EC 2.7.7.7]
  holB (H9Q78_08485): DNA polymerase III subunit delta' [K02341; EC 2.7.7.7]
  holA (H9Q78_04510): DNA polymerase III subunit delta [K02340; EC 2.7.7.7]
  H9Q78_08320: DNA polymerase III subunit beta [K02338; EC 2.7.7.7]
  dnaB (H9Q78_09255): replicative DNA helicase [K02314; EC 5.6.2.3]
  H9Q78_14035: DNA primase [K02316; EC 2.7.7.101]
  H9Q78_07590: single-stranded DNA-binding protein [K03111]
  rnhA (H9Q78_01365): ribonuclease HI [K03469; EC 3.1.26.4]
  H9Q78_01785: ribonuclease HII [K03470; EC 3.1.26.4]
  polA (H9Q78_01705): DNA polymerase I [K02335; EC 2.7.7.7]
  ligA (H9Q78_13130): NAD-dependent DNA ligase LigA [K01972; EC 6.5.1.2]
